EMBL GEMs Mycobacterium neoaurum VKM Ac 1815D: Nucleotide Metabolism
Organism: Mycobacterium neoaurum VKM Ac 1815D
3 reactions and 3 genes.
The model file names no subsystems; reactions are grouped by the subsystem or pathway that their identifiers have in BiGG, VMH, KEGG or MetaCyc, so a group may be only a fragment of its pathway.

1. Adenylate kinase (Inorganic triphosphate) (ADK2), EC 2.7.4.3
   AMP + Inorganic triphosphate <=> ADP + Diphosphate  (cytosol)
   Genes: MyAD_RS06800 [WP_023985352_1]

2. CTP synthase  NH3 (CTPS1), EC 6.3.4.2
   ATP + Ammonium + UTP => ADP + CTP + 2 H+ + Phosphate  (cytosol)
   Genes: pyrG [WP_019512122_1]

3. 5-Methylcytosine aminohydrolase (MCSNAH), EC 3.5.4.1
   H+ + H2O + 5-Methylcytosine <=> Ammonium + Thymine  (cytosol)
   Genes: MyAD_RS00135 [WP_019510879_1]

Genes: MyAD_RS06800, pyrG, MyAD_RS00135